# Vitamin B6 metabolism - Allomicrovenator marinus
KEGG pathway bbae00750
Organism: Allomicrovenator marinus (Prokaryotes > Bacteria > Deltaproteobacteria > Allomicrovenator)
Derived from the reference map by orthology, which does not show that the pathway is active here.
Class: Metabolism > Metabolism of cofactors and vitamins

## Pyridoxal phosphate biosynthesis, erythrose-4P => pyridoxal-P (module M00124, partly present)
1. D-Erythrose 4-phosphate <=> 4-Phospho-D-erythronate. Reaction R01825. No gene is listed for this step.
2. 4-Phospho-D-erythronate <=> 2-Oxo-3-hydroxy-4-phosphobutanoate. Reaction R04210. No gene is listed for this step.
3. 2-Oxo-3-hydroxy-4-phosphobutanoate <=> O-Phospho-4-hydroxy-L-threonine. Reaction R05085. No gene is listed for this step.
4. O-Phospho-4-hydroxy-L-threonine => 2-Amino-3-oxo-4-phosphonooxybutyrate. O-Phospho-4-hydroxy-L-threonine + NAD+ <=> 2-Amino-3-oxo-4-phosphonooxybutyrate + NADH + H+ (R05681, EC 1.1.1.262). Catalysed by 4-hydroxythreonine-4-phosphate dehydrogenase: pdxA (FRD01_16130).
5. 2-Amino-3-oxo-4-phosphonooxybutyrate => 3-Amino-2-oxopropyl phosphate. 2-Amino-3-oxo-4-phosphonooxybutyrate <=> 3-Amino-2-oxopropyl phosphate + CO2 (R07406, EC 1.1.1.262). Catalysed by 4-hydroxythreonine-4-phosphate dehydrogenase: pdxA.
6. 3-Amino-2-oxopropyl phosphate => Pyridoxine phosphate. 3-Amino-2-oxopropyl phosphate + 1-Deoxy-D-xylulose 5-phosphate <=> Pyridoxine phosphate + Orthophosphate + 2 H2O (R05838, EC 2.6.99.2). Catalysed by pyridoxine 5-phosphate synthase: FRD01_04770.
7. Pyridoxine phosphate => Pyridoxal phosphate. Pyridoxine phosphate + Oxygen <=> Hydrogen peroxide + Pyridoxal phosphate (R00278, EC 1.4.3.5). Catalysed by pyridoxamine 5'-phosphate oxidase: pdxH (FRD01_07480).

## Further reactions
O-Phospho-4-hydroxy-L-threonine => 4-Hydroxy-L-threonine. O-Phospho-4-hydroxy-L-threonine + H2O <=> 4-Hydroxy-L-threonine + Orthophosphate (R05086, EC 4.2.3.1). Catalysed by threonine synthase: thrC (FRD01_13180).
Pyridoxine <=> Pyridoxal. Pyridoxine + Oxygen <=> Pyridoxal + Hydrogen peroxide (R01711, EC 1.4.3.5). Catalysed by pyridoxamine 5'-phosphate oxidase: pdxH.
Pyridoxamine phosphate => Pyridoxal phosphate. Pyridoxamine phosphate + H2O + Oxygen <=> Pyridoxal phosphate + Ammonia + Hydrogen peroxide (R00277, EC 1.4.3.5). Catalysed by pyridoxamine 5'-phosphate oxidase: pdxH.
Pyridoxamine <=> Pyridoxal. Pyridoxamine + H2O + Oxygen <=> Pyridoxal + Ammonia + Hydrogen peroxide (R01710, EC 1.4.3.5). Catalysed by pyridoxamine 5'-phosphate oxidase: pdxH.
